Pathway: Arachidonic acid metabolism - Stenella coeruleoalba (striped dolphin)
KEGG pathway scoo00590
Organism: Stenella coeruleoalba (striped dolphin)
The steps and any description are KEGG's general ones. This genome's genes are matched to them by orthology.
Only part of this genome's gene assignments is listed here.
Class: Metabolism > Lipid metabolism

[Reactions]
* Phosphatidylcholine <=> Arachidonate. Phosphatidylcholine + H2O <=> 1-Acyl-sn-glycero-3-phosphocholine + Arachidonate (R01317, EC 3.1.1.4). Catalysed by secretory phospholipase A2: PLA2G12B (307175090), PLA2G5 (307186082), ACYUVP_011361 (307186088), ACYUVP_011372 (307186099), PLA2G12A (307186141), PLA2G3 (307196798), PLA2G1B (307196958), PLA2G10 (307198799); phospholipase B1, membrane-associated: PLB1 (307195827); cytosolic phospholipase A2: PLA2G4B (307181688), PLA2G4F (307182220), PLA2G4E (307182508), PLA2G4D (307182509), PLA2G4A (307189784); calcium-independent phospholipase A2: PLA2G6 (307194598).
* Arachidonate => Prostaglandin G2. Arachidonate + 2 Oxygen <=> Prostaglandin G2 (R01590, EC 1.14.99.1). Catalysed by prostaglandin-endoperoxide synthase 1: PTGS1 (307189460); prostaglandin-endoperoxide synthase 2: PTGS2 (307176578).
* Prostaglandin G2 => Prostaglandin H2. Prostaglandin H2 + Acceptor + H2O <=> Prostaglandin G2 + Reduced acceptor (R00073, EC 1.14.99.1). Catalysed by prostaglandin-endoperoxide synthase 1: PTGS1; prostaglandin-endoperoxide synthase 2: PTGS2.
* Prostaglandin F2alpha => 15-Keto-prostaglandin F2alpha. Prostaglandin F2alpha + NAD+ <=> 15-Keto-prostaglandin F2alpha + NADH + H+ (R02683, EC 1.1.1.141). Catalysed by 15-hydroxyprostaglandin dehydrogenase (NAD): HPGD (307189347).
* Prostaglandin E2 => (5Z,13E)-11alpha-Hydroxy-9,15-dioxoprost-5,13-dienoate. Prostaglandin E2 + NAD+ <=> (5Z,13E)-11alpha-Hydroxy-9,15-dioxoprost-5,13-dienoate + NADH + H+ (R02580, EC 1.1.1.141). Catalysed by 15-hydroxyprostaglandin dehydrogenase (NAD): HPGD.
* Prostaglandin E2 => Prostaglandin F2alpha. Prostaglandin F2alpha + NADP+ <=> Prostaglandin E2 + NADPH + H+ (R02581, EC 1.1.1.184, 1.1.1.189). Catalysed by carbonyl reductase 1: ACYUVP_011756 (307186483).
* Prostaglandin H2 <=> Prostaglandin D2 (R02266, EC 5.3.99.2). Catalysed by prostaglandin-H2 D-isomerase / glutathione transferase: HPGDS (307186193).
* Arachidonate => 15(S)-HPETE. Arachidonate + Oxygen <=> 15(S)-HPETE (R01593, EC 1.13.11.33). Catalysed by arachidonate 15-lipoxygenase: ALOX15 (307177389); arachidonate 15-lipoxygenase (second type) / 8-lipoxygenase (S-type): ALOX15B (307177856).
* 15(S)-HPETE <=> 15H-11,12-EETA (R07042, EC 1.14.14.1). Catalysed by cytochrome P450 family 2 subfamily J: CYP2J2 (307184276).
* 15H-11,12-EETA => 11,12,15-THETA. 15H-11,12-EETA + H2O <=> 11,12,15-THETA (R07044, EC 1.14.14.1). Catalysed by cytochrome P450 family 2 subfamily J: CYP2J2.
* 15(S)-HPETE <=> 11H-14,15-EETA (R07043, EC 1.14.14.1). Catalysed by cytochrome P450 family 2 subfamily J: CYP2J2.
* 11H-14,15-EETA => 11,14,15-THETA. 11H-14,15-EETA + H2O <=> 11,14,15-THETA (R07045, EC 1.14.14.1). Catalysed by cytochrome P450 family 2 subfamily J: CYP2J2.
* Arachidonate => 5(S)-HPETE. Arachidonate + Oxygen <=> 5(S)-HPETE (R01595, EC 1.13.11.34). Catalysed by arachidonate 5-lipoxygenase: ALOX5 (307175397).
* 5(S)-HPETE => Leukotriene A4. 5(S)-HPETE <=> Leukotriene A4 + H2O (R03058, EC 1.13.11.34). Catalysed by arachidonate 5-lipoxygenase: ALOX5.
* Leukotriene A4 => Leukotriene B4. Leukotriene A4 + H2O <=> Leukotriene B4 (R03057, EC 3.3.2.6). Catalysed by leukotriene-A4 hydrolase: LTA4H (307194121).
* Leukotriene C4 => Leukotriene D4. Leukotriene C4 + H2O <=> Leukotriene D4 + L-Glutamate (R09875, EC 3.4.19.14). Catalysed by gamma-glutamyltranspeptidase / glutathione hydrolase / leukotriene-C4 hydrolase: GGT1 (307197311), GGT5 (307197346).
* Arachidonate => 20-HETE. Arachidonate + [Reduced NADPH---hemoprotein reductase] + Oxygen <=> 20-HETE + [Oxidized NADPH---hemoprotein reductase] + H2O (R07041, EC 1.14.14.80). Catalysed by long-chain fatty acid omega-monooxygenase: CYP2U1 (307185960).
* Arachidonate => 19(S)-HETE. Arachidonate + [Reduced NADPH---hemoprotein reductase] + Oxygen <=> 19(S)-HETE + [Oxidized NADPH---hemoprotein reductase] + H2O (R07046, EC 1.14.14.1, 1.14.14.80). Catalysed by cytochrome P450 family 2 subfamily J: CYP2J2; long-chain fatty acid omega-monooxygenase: CYP2U1.
* Arachidonate => 14,15-EET. Arachidonate + Oxygen + NADPH + H+ <=> 14,15-EET + NADP+ + H2O (R07048, EC 1.14.14.1). Catalysed by cytochrome P450 family 2 subfamily J: CYP2J2.
* 14,15-EET => 14,15-DHET. 14,15-EET + H2O <=> 14,15-DHET (R07108, EC 3.3.2.10). Catalysed by soluble epoxide hydrolase / lipid-phosphate phosphatase: EPHX2 (307188585).
* Arachidonate => 11,12-EET. Arachidonate + Oxygen + NADPH + H+ <=> 11,12-EET + NADP+ + H2O (R07050, EC 1.14.14.1). Catalysed by cytochrome P450 family 2 subfamily J: CYP2J2.
* 11,12-EET => 11,12-DHET. 11,12-EET + H2O <=> 11,12-DHET (R07109, EC 3.3.2.10). Catalysed by soluble epoxide hydrolase / lipid-phosphate phosphatase: EPHX2.
* Arachidonate => 8,9-EET. Arachidonate + Oxygen + NADPH + H+ <=> 8,9-EET + NADP+ + H2O (R07051, EC 1.14.14.1). Catalysed by cytochrome P450 family 2 subfamily J: CYP2J2.
* 8,9-EET => 8,9-DHET. 8,9-EET + H2O <=> 8,9-DHET (R07110, EC 3.3.2.10). Catalysed by soluble epoxide hydrolase / lipid-phosphate phosphatase: EPHX2.
* Arachidonate => 5,6-EET. Arachidonate + Oxygen + NADPH + H+ <=> 5,6-EET + NADP+ + H2O (R07052, EC 1.14.14.1). Catalysed by cytochrome P450 family 2 subfamily J: CYP2J2.
* 5,6-EET => 5,6-DHET. 5,6-EET + H2O <=> 5,6-DHET (R07111, EC 3.3.2.10). Catalysed by soluble epoxide hydrolase / lipid-phosphate phosphatase: EPHX2.
* Arachidonate => 8(S)-HPETE. Arachidonate + Oxygen <=> 8(S)-HPETE (R07053, EC 1.13.11.-). Catalysed by arachidonate 15-lipoxygenase (second type) / 8-lipoxygenase (S-type): ALOX15B.
